Organism: Lonicera japonica
Source: MapMan bin assignment (PLAZA 5.0)

Genes assigned to this bin (1):
- Lj2A295G67

MapMan bin: Secondary metabolism > phenolics > coumarin biosynthesis > coumarin synthase (COSY)
Identifier: 9.2.3.1
Parent bin: Secondary metabolism > phenolics > coumarin biosynthesis
